Pathway: Polyketide sugar unit biosynthesis - Mesobacillus subterraneus
KEGG pathway msut00523
Organism: Mesobacillus subterraneus (Prokaryotes > Bacteria > Bacilli > Mesobacillus)
Derived from the reference map by orthology, which does not show that the pathway is active here.
Class: Metabolism > Metabolism of terpenoids and polyketides

dTDP-L-Rha biosynthesis, Glc-1P => dTDP-L-Rha (module M00793, partly present):
Step 1: D-Glucose 1-phosphate => dTDP-glucose. dTTP + D-Glucose 1-phosphate <=> Diphosphate + dTDP-glucose (R02328, EC 2.7.7.24). Catalysed by glucose-1-phosphate thymidylyltransferase: rfbA (LC048_00130).
Step 2: dTDP-glucose => dTDP-4-oxo-6-deoxy-D-glucose. dTDP-glucose <=> dTDP-4-oxo-6-deoxy-D-glucose + H2O (R06513, EC 4.2.1.46). Catalysed by dTDP-glucose 4,6-dehydratase: rfbB (LC048_00135).
Step 3: dTDP-4-oxo-6-deoxy-D-glucose => dTDP-4-dehydro-beta-L-rhamnose. Reaction R06514. No gene is listed for this step.
Step 4: dTDP-4-dehydro-beta-L-rhamnose => dTDP-L-rhamnose. Reaction R02777. No gene is listed for this step.
